Cholesterol metabolism in Galbula dea

Class: Steroid metabolism. Proteins placed by automatic annotation (unreviewed entries).

Member: glucosylceramidase (EC 3.2.1.45); galactosylceramidase (EC 3.2.1.46). Genes: Gba_3 (GALDEA_R04707, A0A7K9T9G8)
  a beta-D-glucosyl-(1<->1')-N-acylsphing-4-enine + H2O = an N-acylsphing-4-enine + D-glucose [RHEA:13269]
  cholesteryl 3-beta-D-glucoside + H2O = cholesterol + D-glucose [RHEA:11956]
  a beta-D-glucosyl-(1<->1')-N-acylsphing-4-enine + cholesterol = cholesteryl 3-beta-D-glucoside + an N-acylsphing-4-enine [RHEA:58264]
  a beta-D-galactosyl-(1<->1')-N-acylsphing-4-enine + H2O = D-galactose + an N-acylsphing-4-enine [RHEA:14297]
  1-(beta-D-galactosyl)-N-dodecanoylsphing-4-enine + cholesterol = cholesteryl 3-beta-D-galactoside + N-dodecanoylsphing-4-enine [RHEA:70255]
  a beta-D-galactosyl-(1<->1')-N-acylsphing-4-enine + cholesterol = cholesteryl 3-beta-D-galactoside + an N-acylsphing-4-enine [RHEA:70235]
  beta-D-glucosyl-N-(9Z-octadecenoyl)-sphing-4E-enine + cholesterol = N-(9Z-octadecenoyl)-sphing-4-enine + cholesteryl 3-beta-D-glucoside [RHEA:58324]
  beta-D-glucosyl-N-dodecanoylsphing-4-enine + cholesterol = N-dodecanoylsphing-4-enine + cholesteryl 3-beta-D-glucoside [RHEA:70307]
  beta-D-glucosyl-N-octanoylsphing-4E-enine + cholesterol = N-octanoylsphing-4-enine + cholesteryl 3-beta-D-glucoside [RHEA:70303]
  beta-D-glucosyl-(1<->1')-N-(15Z-tetracosenoyl)-sphing-4-enine + cholesterol = N-(15Z-tetracosenoyl)-sphing-4-enine + cholesteryl 3-beta-D-glucoside [RHEA:70315]
  beta-D-glucosyl-(1<->1)-N-octadecanoylsphing-4-enine + cholesterol = cholesteryl 3-beta-D-glucoside + N-octadecanoylsphing-4-enine [RHEA:70311]
  a beta-D-xylosyl-(1<->1')-N-acylsphing-4-enine + cholesterol = cholesteryl 3-beta-D-xyloside + an N-acylsphing-4-enine [RHEA:70239]
  beta-D-xylosyl-(1<->1')-N-(9Z-octadecenoyl)-sphing-4-enine + cholesterol = cholesteryl 3-beta-D-xyloside + N-(9Z-octadecenoyl)-sphing-4-enine [RHEA:70251]
Member: adrenodoxin-NADP(+) reductase (EC 1.18.1.6). Genes: Fdxr (GALDEA_R06069, A0A7K9SUX3)
  2 reduced [adrenodoxin] + NADP(+) + H(+) = 2 oxidized [adrenodoxin] + NADPH [RHEA:42312]
Member: glucosylceramidase (EC 3.2.1.45); galactosylceramidase (EC 3.2.1.46). Genes: Gba_0 (GALDEA_R04700, A0A7K9T7I1)
  a beta-D-glucosyl-(1<->1')-N-acylsphing-4-enine + cholesterol = cholesteryl 3-beta-D-glucoside + an N-acylsphing-4-enine [RHEA:58264]
  cholesteryl 3-beta-D-glucoside + H2O = cholesterol + D-glucose [RHEA:11956]
  a beta-D-glucosyl-(1<->1')-N-acylsphing-4-enine + H2O = an N-acylsphing-4-enine + D-glucose [RHEA:13269]
  a beta-D-galactosyl-(1<->1')-N-acylsphing-4-enine + H2O = D-galactose + an N-acylsphing-4-enine [RHEA:14297]
  beta-D-glucosyl-N-(9Z-octadecenoyl)-sphing-4E-enine + cholesterol = N-(9Z-octadecenoyl)-sphing-4-enine + cholesteryl 3-beta-D-glucoside [RHEA:58324]
  a beta-D-galactosyl-(1<->1')-N-acylsphing-4-enine + cholesterol = cholesteryl 3-beta-D-galactoside + an N-acylsphing-4-enine [RHEA:70235]
  1-(beta-D-galactosyl)-N-dodecanoylsphing-4-enine + cholesterol = cholesteryl 3-beta-D-galactoside + N-dodecanoylsphing-4-enine [RHEA:70255]
  beta-D-glucosyl-N-dodecanoylsphing-4-enine + cholesterol = N-dodecanoylsphing-4-enine + cholesteryl 3-beta-D-glucoside [RHEA:70307]
  beta-D-glucosyl-N-octanoylsphing-4E-enine + cholesterol = N-octanoylsphing-4-enine + cholesteryl 3-beta-D-glucoside [RHEA:70303]
  beta-D-glucosyl-(1<->1')-N-(15Z-tetracosenoyl)-sphing-4-enine + cholesterol = N-(15Z-tetracosenoyl)-sphing-4-enine + cholesteryl 3-beta-D-glucoside [RHEA:70315]
  a beta-D-xylosyl-(1<->1')-N-acylsphing-4-enine + cholesterol = cholesteryl 3-beta-D-xyloside + an N-acylsphing-4-enine [RHEA:70239]
  beta-D-xylosyl-(1<->1')-N-(9Z-octadecenoyl)-sphing-4-enine + cholesterol = cholesteryl 3-beta-D-xyloside + N-(9Z-octadecenoyl)-sphing-4-enine [RHEA:70251]
  beta-D-glucosyl-(1<->1)-N-octadecanoylsphing-4-enine + cholesterol = cholesteryl 3-beta-D-glucoside + N-octadecanoylsphing-4-enine [RHEA:70311]
Member: glucosylceramidase (EC 3.2.1.45); galactosylceramidase (EC 3.2.1.46). Genes: Gba_2 (GALDEA_R04705, A0A7K9T8G3)
  beta-D-glucosyl-N-(9Z-octadecenoyl)-sphing-4E-enine + cholesterol = N-(9Z-octadecenoyl)-sphing-4-enine + cholesteryl 3-beta-D-glucoside [RHEA:58324]
  a beta-D-glucosyl-(1<->1')-N-acylsphing-4-enine + cholesterol = cholesteryl 3-beta-D-glucoside + an N-acylsphing-4-enine [RHEA:58264]
  cholesteryl 3-beta-D-glucoside + H2O = cholesterol + D-glucose [RHEA:11956]
  a beta-D-glucosyl-(1<->1')-N-acylsphing-4-enine + H2O = an N-acylsphing-4-enine + D-glucose [RHEA:13269]
  a beta-D-galactosyl-(1<->1')-N-acylsphing-4-enine + cholesterol = cholesteryl 3-beta-D-galactoside + an N-acylsphing-4-enine [RHEA:70235]
  1-(beta-D-galactosyl)-N-dodecanoylsphing-4-enine + cholesterol = cholesteryl 3-beta-D-galactoside + N-dodecanoylsphing-4-enine [RHEA:70255]
  a beta-D-galactosyl-(1<->1')-N-acylsphing-4-enine + H2O = D-galactose + an N-acylsphing-4-enine [RHEA:14297]
  beta-D-glucosyl-N-octanoylsphing-4E-enine + cholesterol = N-octanoylsphing-4-enine + cholesteryl 3-beta-D-glucoside [RHEA:70303]
  beta-D-glucosyl-(1<->1')-N-(15Z-tetracosenoyl)-sphing-4-enine + cholesterol = N-(15Z-tetracosenoyl)-sphing-4-enine + cholesteryl 3-beta-D-glucoside [RHEA:70315]
  a beta-D-xylosyl-(1<->1')-N-acylsphing-4-enine + cholesterol = cholesteryl 3-beta-D-xyloside + an N-acylsphing-4-enine [RHEA:70239]
  beta-D-glucosyl-N-dodecanoylsphing-4-enine + cholesterol = N-dodecanoylsphing-4-enine + cholesteryl 3-beta-D-glucoside [RHEA:70307]
  beta-D-glucosyl-(1<->1)-N-octadecanoylsphing-4-enine + cholesterol = cholesteryl 3-beta-D-glucoside + N-octadecanoylsphing-4-enine [RHEA:70311]
  beta-D-xylosyl-(1<->1')-N-(9Z-octadecenoyl)-sphing-4-enine + cholesterol = cholesteryl 3-beta-D-xyloside + N-(9Z-octadecenoyl)-sphing-4-enine [RHEA:70251]
Member: glucosylceramidase (EC 3.2.1.45); galactosylceramidase (EC 3.2.1.46). Genes: Gba_1 (GALDEA_R04704, A0A7K9T8F3)
  a beta-D-galactosyl-(1<->1')-N-acylsphing-4-enine + cholesterol = cholesteryl 3-beta-D-galactoside + an N-acylsphing-4-enine [RHEA:70235]
  a beta-D-glucosyl-(1<->1')-N-acylsphing-4-enine + H2O = an N-acylsphing-4-enine + D-glucose [RHEA:13269]
  a beta-D-galactosyl-(1<->1')-N-acylsphing-4-enine + H2O = D-galactose + an N-acylsphing-4-enine [RHEA:14297]
  beta-D-glucosyl-N-(9Z-octadecenoyl)-sphing-4E-enine + cholesterol = N-(9Z-octadecenoyl)-sphing-4-enine + cholesteryl 3-beta-D-glucoside [RHEA:58324]
  cholesteryl 3-beta-D-glucoside + H2O = cholesterol + D-glucose [RHEA:11956]
  1-(beta-D-galactosyl)-N-dodecanoylsphing-4-enine + cholesterol = cholesteryl 3-beta-D-galactoside + N-dodecanoylsphing-4-enine [RHEA:70255]
  a beta-D-glucosyl-(1<->1')-N-acylsphing-4-enine + cholesterol = cholesteryl 3-beta-D-glucoside + an N-acylsphing-4-enine [RHEA:58264]
  beta-D-xylosyl-(1<->1')-N-(9Z-octadecenoyl)-sphing-4-enine + cholesterol = cholesteryl 3-beta-D-xyloside + N-(9Z-octadecenoyl)-sphing-4-enine [RHEA:70251]
  beta-D-glucosyl-N-octanoylsphing-4E-enine + cholesterol = N-octanoylsphing-4-enine + cholesteryl 3-beta-D-glucoside [RHEA:70303]
  beta-D-glucosyl-(1<->1')-N-(15Z-tetracosenoyl)-sphing-4-enine + cholesterol = N-(15Z-tetracosenoyl)-sphing-4-enine + cholesteryl 3-beta-D-glucoside [RHEA:70315]
  beta-D-glucosyl-(1<->1)-N-octadecanoylsphing-4-enine + cholesterol = cholesteryl 3-beta-D-glucoside + N-octadecanoylsphing-4-enine [RHEA:70311]
  beta-D-glucosyl-N-dodecanoylsphing-4-enine + cholesterol = N-dodecanoylsphing-4-enine + cholesteryl 3-beta-D-glucoside [RHEA:70307]
  a beta-D-xylosyl-(1<->1')-N-acylsphing-4-enine + cholesterol = cholesteryl 3-beta-D-xyloside + an N-acylsphing-4-enine [RHEA:70239]
Other members. Genes: Star_0 (GALDEA_R00282, A0A7K9T528), Star_1 (GALDEA_R09490, A0A7K9TH30)
